Inorganic Ion Transport and Metabolism in Desulfotomaculum nigrificans CO 1 SRB
Subsystem of EMBL GEMs Desulfotomaculum nigrificans CO 1 SRB, a genome-scale metabolic model of Desulfotomaculum nigrificans CO 1 SRB. It holds 30 reactions and 12 genes.
The model file names no subsystems; reactions are grouped by the subsystem or pathway that their identifiers have in BiGG, VMH, KEGG or MetaCyc, so a group may be only a fragment of its pathway.

1. Calcium / sodium antiporter (1:1) (CAt6pp)
   Calcium [cytosol] + Sodium [periplasm] <-> Sodium [cytosol] + Calcium [periplasm]
   Genes: WP_013809854.1 or WP_013810439.1

2. Chloride transport out via proton antiport (2:1) (periplasm) (CLt3_2pp)
   H+ [cytosol] + 2 Chloride [periplasm] -> 2 Chloride [cytosol] + H+ [periplasm]
   Genes: WP_013809381.1

3. Cobalt (Co+2) ABC transporter (periplasm) (COBALT2abcpp)
   ATP [cytosol] + Co2+ [cytosol] + H2O [cytosol] -> ADP [cytosol] + H+ [cytosol] + Phosphate [cytosol] + Co2+ [periplasm]
   Genes: WP_003543034.1

4. Cobalt (Co+2) transport out via proton antiport (periplasm) (COBALT2t3pp)
   Co2+ [cytosol] + H+ [periplasm] -> H+ [cytosol] + Co2+ [periplasm]
   Genes: WP_003541838.1

5. FMNH2-dependent monooxygenase (methanesulfonate) (FDMO2), EC 1.14.14.5
   Reduced FMN + Methanesulfonate + O2 -> Formaldehyde + FMN + H+ + H2O + Sulfite  (cytosol)

6. Mercury (Hg+2) ABC transporter (periplasm) (HG2abcpp)
   ATP [cytosol] + H2O [cytosol] + Hg2+ [cytosol] -> ADP [cytosol] + H+ [cytosol] + Phosphate [cytosol] + Hg2+ [periplasm]
   Genes: WP_003543034.1

7. Mercury (Hg+2) transport out via proton antiport (periplasm) (HG2t3pp)
   Hg2+ [cytosol] + H+ [periplasm] -> H+ [cytosol] + Hg2+ [periplasm]
   Genes: WP_003541838.1

8. Potassium transport in via proton symport (periplasm) (Kt2pp)
   H+ [periplasm] + Potassium [periplasm] -> H+ [cytosol] + Potassium [cytosol]
   Genes: WP_003544562.1

9. Manganese (Mn+2) transport out via proton antiport (periplasm) (MN2t3pp)
   Mn2+ [cytosol] + H+ [periplasm] -> H+ [cytosol] + Mn2+ [periplasm]
   Genes: WP_003541838.1

10. Molybdate transport via ABC system (periplasm) (MOBDabcpp), EC 3.6.3.29
   ATP [cytosol] + H2O [cytosol] + Molybdate [periplasm] -> ADP [cytosol] + H+ [cytosol] + Molybdate [cytosol] + Phosphate [cytosol]
   Genes: WP_013810246.1 and WP_049780036.1

11. Nitrious oxide transport (diffusion) (N2Otpp)
   Nitrous oxide [periplasm] <-> Nitrous oxide [cytosol]
   Genes: none (spontaneous)

12. Ammonia reversible transport (periplasm) (NH4tpp)
   Ammonium [periplasm] <-> Ammonium [cytosol]
   Genes: none (spontaneous)

13. Nitrite transport in via proton symport, reversible (periplasm) (NO2t2rpp)
   H+ [periplasm] + Nitrite [periplasm] <-> H+ [cytosol] + Nitrite [cytosol]

14. Phosphate reversible transport via symport (periplasm) (PIt2rpp)
   H+ [periplasm] + Phosphate [periplasm] <-> H+ [cytosol] + Phosphate [cytosol]

15. Salmochelin S4 Fe III transport via ABC system periplasm (SALCHS4FEabcpp)
   ATP [cytosol] + H2O [cytosol] + Salmochelin-S4-Fe-III [periplasm] -> ADP [cytosol] + H+ [cytosol] + Phosphate [cytosol] + Salmochelin-S4-Fe-III [cytosol]

16. Salmochelin S4 Fe III reduction Fe III unloading (SALCHS4FER2)
   Reduced FMN + 2 Salmochelin-S4-Fe-III -> 2 Fe2+ + FMN + 2 H+ + 2 Salmochelin-S4  (cytosol)

17. Iron (Fe+2) transport out via proton antiport (periplasm) (FE2t3pp)
   Fe2+ [cytosol] + H+ [periplasm] -> H+ [cytosol] + Fe2+ [periplasm]
   Genes: WP_003541838.1

18. Iron (II) transport via ABC system (periplasm) (FE2abcpp)
   ATP [cytosol] + H2O [cytosol] + Fe2+ [periplasm] -> ADP [cytosol] + Fe2+ [cytosol] + H+ [cytosol] + Phosphate [cytosol]
   Genes: WP_003544858.1

19. Salmochelin S4 transport secretion periplasm (SALCHS4tex)
   H+ [periplasm] + Salmochelin-S4 [periplasm] -> H+ [cytosol] + Salmochelin-S4 [extracellular space]

20. Sulfate transport in via proton symport (periplasm to cytoplasm) (SO4t2pp)
   H+ [periplasm] + Sulfate [periplasm] -> H+ [cytosol] + Sulfate [cytosol]

21. Zinc (Zn+2) ABC transporter, efflux (periplasm) (ZN2abcpp), EC 3.6.3.5
   ATP [cytosol] + H2O [cytosol] + Zinc [cytosol] -> ADP [cytosol] + H+ [cytosol] + Phosphate [cytosol] + Zinc [periplasm]
   Genes: WP_003543034.1

22. Zinc (Zn+2) transport out via proton antiport (periplasm) (ZN2t3pp)
   Zinc [cytosol] + H+ [periplasm] -> H+ [cytosol] + Zinc [periplasm]
   Genes: WP_003541838.1

23. Cadmium (Cd+2) ABC transporter (periplasm) (CD2abcpp), EC 3.6.3.46
   ATP [cytosol] + Cadmium [cytosol] + H2O [cytosol] -> ADP [cytosol] + H+ [cytosol] + Phosphate [cytosol] + Cadmium [periplasm]
   Genes: WP_003543034.1

24. Cadmium (+2) transport in via permease (no H+) (CD2tpp)
   Cadmium [periplasm] -> Cadmium [cytosol]

25. Cadmium (Cd+2) transport out via proton antiport (periplasm) (CD2t3pp)
   Cadmium [cytosol] + H+ [periplasm] -> H+ [cytosol] + Cadmium [periplasm]
   Genes: WP_003541838.1

26. Copper (Cu+2) ABC transporter (periplasm) (CU2abcpp), EC 3.6.3.4
   ATP [cytosol] + Cu2+ [cytosol] + H2O [cytosol] -> ADP [cytosol] + H+ [cytosol] + Phosphate [cytosol] + Cu2+ [periplasm]
   Genes: WP_003543034.1

27. Copper transport in via permease (no H+) (CU2tpp)
   Cu2+ [periplasm] -> Cu2+ [cytosol]

28. Nickle (Ni+2) ABC transporter (periplasm) (NI2abcpp), EC 3.6.3.24
   ATP [cytosol] + H2O [cytosol] + Nickel [cytosol] -> ADP [cytosol] + H+ [cytosol] + Phosphate [cytosol] + Nickel [periplasm]
   Genes: WP_003543034.1

29. Nickel transport via ABC system (uptake, periplasm) (NI2uabcpp), EC 3.6.3.24
   ATP [cytosol] + H2O [cytosol] + Nickel [periplasm] -> ADP [cytosol] + H+ [cytosol] + Nickel [cytosol] + Phosphate [cytosol]
   Genes: WP_003542220.1 and WP_013810447.1 and WP_013810448.1

30. Nickle (Ni+2) transport out via proton antiport (periplasm) (NI2t3pp)
   Nickel [cytosol] + H+ [periplasm] -> H+ [cytosol] + Nickel [periplasm]
   Genes: WP_003541838.1

Genes: WP_013809854.1, WP_013810439.1, WP_003543034.1, WP_003541838.1, WP_013809381.1, WP_003544858.1, WP_003544562.1, WP_013810246.1, WP_049780036.1, WP_003542220.1, WP_013810447.1, WP_013810448.1